Nitrogen metabolism - Campylobacter vicugnae
KEGG pathway camz00910
Organism: Campylobacter vicugnae (Prokaryotes > Bacteria > Campylobacterota > Campylobacter)
Derived from the reference map by orthology, which does not show that the pathway is active here.
Class: Metabolism > Energy metabolism

Dissimilatory nitrate reduction, nitrate => ammonia (module M00530, complete in this genome):
Step 1: Nitrate => Nitrite. Nitrite + Acceptor + H2O <=> Nitrate + Reduced acceptor (R00798, EC 1.7.99.-). Catalysed by nitrate reductase (cytochrome): napA (CVIC12175_0926); nitrate reductase (cytochrome), electron transfer subunit: napB (CVIC12175_0923). Alternatively: 2 Ferrocytochrome + Nitrate <=> 2 Ferricytochrome + Nitrite + H2O (R03071, EC 1.9.6.1). Catalysed by nitrate reductase (cytochrome): napA.
Step 2: Nitrite => Ammonia. Ammonia + 2 H2O + 6 Ferricytochrome c <=> Nitrite + 6 Ferrocytochrome c + 6 H+ (R05712, EC 1.7.2.2). Catalysed by nitrite reductase (cytochrome c-552): nrfA (CVIC12175_0145); cytochrome c nitrite reductase small subunit: nrfH (CVIC12175_0144).

Further reactions:
- Nitrous oxide => Nitrogen. Nitrogen + 2 Ferricytochrome c + H2O <=> Nitrous oxide + 2 Ferrocytochrome c + 2 H+ (R02804, EC 1.7.2.4). Catalysed by nitrous-oxide reductase: nosZ (CVIC12175_0369).
- Ammonia => L-Glutamine. ATP + L-Glutamate + Ammonia <=> ADP + Orthophosphate + L-Glutamine (R00253, EC 6.3.1.2). Catalysed by glutamine synthetase: glnA (CVIC12175_0823).
- L-Glutamate <=> Ammonia. L-Glutamate + NADP+ + H2O <=> 2-Oxoglutarate + Ammonia + NADPH + H+ (R00248, EC 1.4.1.4). Catalysed by glutamate dehydrogenase (NADP+): gdhA (CVIC12175_1412).
- CO2 => HCO3-. HCO3- + H+ <=> CO2 + H2O (R10092, EC 4.2.1.1). Catalysed by carbonic anhydrase: canB (CVIC12175_1423).
- Hydroxylamine => Ammonia. Ammonia + NAD+ + H2O <=> Hydroxylamine + NADH + H+ (R00143, EC 1.7.99.1). Catalysed by hydroxylamine reductase: CVIC12175_0067.
- 2-Nitropropane => Nitrite. Ethylnitronate + Oxygen + Reduced FMN <=> Acetaldehyde + Nitrite + FMN + H2O (R00025, EC 1.13.12.16). Catalysed by nitronate monooxygenase: npd (CVIC12175_0580).
- Nitrile => Ammonia. Nitrile + 2 H2O <=> Carboxylate + Ammonia (R00540, EC 3.5.5.1). Catalysed by nitrilase: CVIC12175_1033.

Modules complete in this genome:
- Dissimilatory nitrate reduction, nitrate => ammonia (M00530)
